Phosphatidylinositol phosphate biosynthesis in Buceros rhinoceros silvestris

Class: Phospholipid metabolism. Proteins placed by automatic annotation (unreviewed entries).

Member: phosphatidylinositol-4,5-bisphosphate 3-kinase (EC 2.7.1.153). Genes: N320_08028 (A0A091H4J3)
  a 1,2-diacyl-sn-glycero-3-phospho-(1D-myo-inositol-4,5-bisphosphate) + ATP = a 1,2-diacyl-sn-glycero-3-phospho-(1D-myo-inositol-3,4,5-trisphosphate) + ADP + H(+) [RHEA:21292]
Member: phosphatidylinositol-4,5-bisphosphate 3-kinase (EC 2.7.1.153); phosphatidylinositol 3-kinase (EC 2.7.1.137). Genes: N320_04385 (A0A091H5W3)
  a 1,2-diacyl-sn-glycero-3-phospho-(1D-myo-inositol-4,5-bisphosphate) + ATP = a 1,2-diacyl-sn-glycero-3-phospho-(1D-myo-inositol-3,4,5-trisphosphate) + ADP + H(+) [RHEA:21292]
  a 1,2-diacyl-sn-glycero-3-phospho-(1D-myo-inositol) + ATP = a 1,2-diacyl-sn-glycero-3-phospho-(1D-myo-inositol-3-phosphate) + ADP + H(+) [RHEA:12709]
  1-octadecanoyl-2-(5Z,8Z,11Z,14Z)-eicosatetraenoyl-sn-glycero-3-phospho-1D-myo-inositol 4,5-bisphosphate + ATP = 1-octadecanoyl-2-(5Z,8Z,11Z,14Z-eicosatetraenoyl)-sn-glycero-3-phospho-(1D-myo-inositol 3,4,5-triphosphate) + ADP + H(+) [RHEA:43396]
Member: phosphatidylinositol-4,5-bisphosphate 3-kinase (EC 2.7.1.153); non-specific serine/threonine protein kinase (EC 2.7.11.1); phosphatidylinositol 3-kinase (EC 2.7.1.137); phosphatidylinositol-4-phosphate 3-kinase (EC 2.7.1.154). Genes: N320_11529 (A0A091I3Y5)
  a 1,2-diacyl-sn-glycero-3-phospho-(1D-myo-inositol-4,5-bisphosphate) + ATP = a 1,2-diacyl-sn-glycero-3-phospho-(1D-myo-inositol-3,4,5-trisphosphate) + ADP + H(+) [RHEA:21292]
  L-seryl-[protein] + ATP = O-phospho-L-seryl-[protein] + ADP + H(+) [RHEA:17989]
  a 1,2-diacyl-sn-glycero-3-phospho-(1D-myo-inositol) + ATP = a 1,2-diacyl-sn-glycero-3-phospho-(1D-myo-inositol-3-phosphate) + ADP + H(+) [RHEA:12709]
  a 1,2-diacyl-sn-glycero-3-phospho-(1D-myo-inositol 4-phosphate) + ATP = a 1,2-diacyl-sn-glycero-3-phospho-(1D-myo-inositol-3,4-bisphosphate) + ADP + H(+) [RHEA:18373]
Member: phosphatidylinositol-4,5-bisphosphate 3-kinase (EC 2.7.1.153); non-specific serine/threonine protein kinase (EC 2.7.11.1). Genes: N320_01511 (A0A091H7T7)
  a 1,2-diacyl-sn-glycero-3-phospho-(1D-myo-inositol-4,5-bisphosphate) + ATP = a 1,2-diacyl-sn-glycero-3-phospho-(1D-myo-inositol-3,4,5-trisphosphate) + ADP + H(+) [RHEA:21292]
  L-seryl-[protein] + ATP = O-phospho-L-seryl-[protein] + ADP + H(+) [RHEA:17989]
  1-octadecanoyl-2-(5Z,8Z,11Z,14Z)-eicosatetraenoyl-sn-glycero-3-phospho-1D-myo-inositol 4,5-bisphosphate + ATP = 1-octadecanoyl-2-(5Z,8Z,11Z,14Z-eicosatetraenoyl)-sn-glycero-3-phospho-(1D-myo-inositol 3,4,5-triphosphate) + ADP + H(+) [RHEA:43396]
